One subsystem of EMBL GEMs Desulfotomaculum hydrothermale Lam5 DSM 18033, a genome-scale metabolic model of Desulfotomaculum hydrothermale Lam5 DSM 18033: 60 reactions and 50 genes.
The model file names no subsystems; reactions are grouped by the subsystem or pathway that their identifiers have in BiGG, VMH, KEGG or MetaCyc, so a group may be only a fragment of its pathway.

reaction | equation | compartment | EC | gene rule | PMID
2hh24dd hydratase | H2O + 2-Hydroxyhepta-2-4-dienedioate -> 2,4-Dihydroxyhept-2-enedioate | cytosol | - | - | -
2,4-dihydroxyhept-2-ene-1,7-dioic acid aldolase | 2,4-Dihydroxyhept-2-enedioate -> Pyruvate + Succinic semialdehyde | cytosol | 4.1.2.52 | - | -
Alcohol dehydrogenase (methanol) | Methanol + Nicotinamide adenine dinucleotide <-> Formaldehyde + H+ + Nicotinamide adenine dinucleotide - reduced | cytosol | 1.1.1.244 | WP_008413258.1 | -
Alcohol dehydrogenase (glycerol) | D-Glyceraldehyde + H+ + Nicotinamide adenine dinucleotide - reduced <-> Glycerol + Nicotinamide adenine dinucleotide | cytosol | 1.1.1.72 | WP_008413256.1 or (WP_008409484.1 and WP_008411066.1) | -
Glycerol kinase | ATP + Glycerol -> ADP + Glycerol 3-phosphate + H+ | cytosol | 2.7.1.30 | WP_008412170.1 | -
Glycerol-3-phosphate dehydrogenase (NADP) | Glycerol 3-phosphate + Nicotinamide adenine dinucleotide phosphate <-> Dihydroxyacetone phosphate + H+ + Nicotinamide adenine dinucleotide phosphate - reduced | cytosol | 1.1.1.94 | WP_008412774.1 | -
Tagatose-bisphosphate aldolase | D-Tagatose 1,6-biphosphate <-> Dihydroxyacetone phosphate + Glyceraldehyde 3-phosphate | cytosol | 4.1.2.40 | - | -
Glycerol-3-phosphatase | Glycerol 3-phosphate + H2O -> Glycerol + Phosphate | cytosol | 3.1.3.21 | WP_008410505.1 | -
Alcohol dehydrogenase (butanol) | Nicotinamide adenine dinucleotide + Butanol <-> Butanal + H+ + Nicotinamide adenine dinucleotide - reduced | cytosol | 1.1.1, 1.1.1.- | WP_008413256.1 or WP_008413258.1 | -
Butyraldehyde:ferredoxin oxidoreductase | Butanal + H2O + Ferredoxin (oxidized form 4:2) <-> Butyrate (n-C4:0) + 3 H+ + Ferredoxin (reduced form 4:2) | cytosol | - | WP_008413265.1 | -
Pyruvate synthase | 2-Oxobutanoate + Coenzyme A + Ferredoxin (oxidized form 4:2) <-> CO2 + H+ + Propanoyl-CoA + Ferredoxin (reduced form 4:2) | cytosol | - | WP_008412644.1 and WP_008412645.1 and WP_008412647.1 and WP_008412649.1 | -
4-methyl-2-oxopentaoate dehydrogenase (ferredoxin) | 4-Methyl-2-oxopentanoate + Coenzyme A + Ferredoxin (oxidized form 4:2) <-> CO2 + H+ + Isovaleryl-CoA + Ferredoxin (reduced form 4:2) | cytosol | - | WP_008412644.1 and WP_008412645.1 and WP_008412647.1 and WP_008412649.1 | -
3-methyl-2-oxobutanoate dehydrogenase (ferredoxin) | 3-Methyl-2-oxobutanoate + Coenzyme A + Ferredoxin (oxidized form 4:2) <-> CO2 + H+ + Isobutyryl-CoA + Ferredoxin (reduced form 4:2) | cytosol | - | WP_008412644.1 and WP_008412645.1 and WP_008412647.1 and WP_008412649.1 | -
3-methyl-2-oxopentanoate dehydrogenase (ferredoxin) | (S)-3-Methyl-2-oxopentanoate + Coenzyme A + Ferredoxin (oxidized form 4:2) <-> CO2 + H+ + 2-Methylbutanoyl-CoA + Ferredoxin (reduced form 4:2) | cytosol | - | WP_008412644.1 and WP_008412645.1 and WP_008412647.1 and WP_008412649.1 | -
3-oxoacid CoA-transferase (Succinyl-CoA: 3-methylbutanoate) | Succinyl-CoA + 3-Methylbutanoic acid <-> Succinate + Isovaleryl-CoA | cytosol | - | WP_008410325.1 | -
N-acetyl-D-mannosamine kinase | N-Acetyl-D-mannosamine + ATP -> N-Acetyl-D-mannosamine 6-phosphate + ADP + H+ | cytosol | 2.7.1.60 | - | -
N-acetylmannosamine 6-phosphate epimerase | N-Acetyl-D-mannosamine 6-phosphate <-> N-Acetyl-D-glucosamine 6-phosphate | cytosol | 5.1.3.9 | - | -
N-acetylglucosamine-6-phosphate deacetylase | N-Acetyl-D-glucosamine 6-phosphate + H2O -> Acetate + D-Glucosamine 6-phosphate | cytosol | 3.5.1.25 | - | -
L-fucose isomerase | D Arabinose <-> D-Ribulose | cytosol | 5.3.1.3 | WP_008413331.1 | -
3,5-cyclic-nucleotide phosphodiesterase | H2O + Cyclic diguanosine monophosphate -> H+ + 5-Phosphoguanylyl(3->5)guanosine | cytosol | - | WP_008410313.1 or WP_008410561.1 or WP_008410928.1 or WP_008411140.1 or WP_008411290.1 or WP_008411451.1 or WP_008412249.1 or WP_008412417.1 or WP_082210474.1 | -
Deoxyribokinase | ATP + Deoxyribose -> 2-Deoxy-D-ribose 5-phosphate + ADP + H+ | cytosol | 2.7.1.15 | WP_008411030.1 | -
Deoxyribose-phosphate aldolase | 2-Deoxy-D-ribose 5-phosphate -> Acetaldehyde + Glyceraldehyde 3-phosphate | cytosol | 4.1.2.4 | WP_008411760.1 | -
Acetaldehyde:ferredoxin oxidoreductase | Acetaldehyde + H2O + Ferredoxin (oxidized form 4:2) -> Acetate + 3 H+ + Ferredoxin (reduced form 4:2) | cytosol | - | WP_008413265.1 | -
Phosphopentomutase 2 (deoxyribose) | 2-Deoxy-D-ribose 1-phosphate <-> 2-Deoxy-D-ribose 5-phosphate | cytosol | 5.4.2.7 | WP_008412664.1 | -
Beta-fructofuranosidase | H2O + Sucrose 6-phosphate -> D-Fructose + D-Glucose 6-phosphate | cytosol | 3.2.1.26 | WP_008413372.1 | -
Hexokinase (D-fructose:ATP) | ATP + D-Fructose -> ADP + D-Fructose 6-phosphate + H+ | cytosol | 2.7.1.4 | WP_008410212.1 or WP_082210482.1 | -
D-fructose 6-phosphate phosphatase | D-Fructose 6-phosphate + H2O -> D-Fructose + Phosphate | cytosol | - | WP_008410505.1 | -
Phosphoglucomutase | D-Glucose 1-phosphate <-> D-Glucose 6-phosphate | cytosol | 5.4.2.5 | WP_008410544.1 or WP_008410950.1 or WP_008412183.1 | -
Alpha,alpha-trehalose-phosphate synthase (UDP-forming) | D-Glucose 6-phosphate + UDPglucose -> H+ + Alpha,alpha'-Trehalose 6-phosphate + UDP | cytosol | 2.4.1.15 | - | -
Trehalose-phosphatase | H2O + Alpha,alpha'-Trehalose 6-phosphate -> Phosphate + Trehalose | cytosol | 3.1.3.12 | - | -
Maltose trehalose isomerase | Trehalose <-> Maltose | cytosol | 5.4.99.16 | - | -
Amylomaltase (maltotriose) | Maltose + Maltotriose -> D-Glucose + Maltotetraose | cytosol | 2.4.1.25 | WP_048817808.1 | -
Amylomaltase (maltotetraose) | Maltose + Maltotetraose -> D-Glucose + Maltopentaose | cytosol | 2.4.1.25 | WP_048817808.1 | -
Amylomaltase (maltopentaose) | Maltose + Maltopentaose -> D-Glucose + Maltohexaose | cytosol | 2.4.1.25 | WP_048817808.1 | -
Amylomaltase (maltohexaose) | Maltose + Maltohexaose -> D-Glucose + Maltoheptaose | cytosol | 2.4.1.25 | WP_048817808.1 | -
Maltodextrin glucosidase (maltoheptaose) | H2O + Maltoheptaose -> D-Glucose + Maltohexaose | cytosol | 3.2.1.20 | WP_048817809.1 | -
Maltodextrin glucosidase (maltohexaose) | H2O + Maltohexaose -> D-Glucose + Maltopentaose | cytosol | 3.2.1.20 | WP_048817809.1 | -
Maltodextrin glucosidase (maltopentaose) | H2O + Maltopentaose -> D-Glucose + Maltotetraose | cytosol | 3.2.1.74 | WP_048817809.1 | -
Maltodextrin glucosidase (maltotetraose) | H2O + Maltotetraose -> D-Glucose + Maltotriose | cytosol | - | WP_048817809.1 | -
Maltodextrin glucosidase (maltotriose) | H2O + Maltotriose -> D-Glucose + Maltose | cytosol | 3.2.1.20 | WP_048817809.1 | -
Fructose-1-phosphate kinase | ATP + D-Fructose 1-phosphate -> ADP + D-Fructose 1,6-bisphosphate + H+ | cytosol | 2.7.1.56 | WP_048817829.1 | -
A-galactosidase (melibiose) | H2O + Melibiose -> D-Galactose + D-Glucose | cytosol | 3.2.1.22 | WP_048817809.1 | -
Galactokinase | ATP + D-Galactose <-> ADP + Alpha-D-Galactose 1-phosphate + H+ | cytosol | 2.7.1.6 | - | -
Galactitol-1-phosphate dehydrogenase | Galactitol 1-phosphate + Nicotinamide adenine dinucleotide <-> H+ + Nicotinamide adenine dinucleotide - reduced + D-Tagatose 6-phosphate | cytosol | 1.1.1.251, 1.1.1. | - | -
Phosphofructokinase | ATP + D-Tagatose 6-phosphate -> ADP + H+ + D-Tagatose 1,6-biphosphate | cytosol | 2.7.1.56 | WP_008409845.1 or WP_008413227.1 or WP_048817829.1 | -
Hydroxypyruvate reductase (NADH) | H+ + Hydroxypyruvate + Nicotinamide adenine dinucleotide - reduced -> (R)-Glycerate + Nicotinamide adenine dinucleotide | cytosol | 1.1.1.81 | WP_008411995.1 | -
2-Oxobutanoate formate lyase | 2-Oxobutanoate + Coenzyme A -> Formate + Propanoyl-CoA | cytosol | 2.3.1.54 | (WP_008410725.1 and WP_008410728.1) or (WP_008412007.1 and WP_008412008.1) | -
Phenylacetate-CoA ligase | ATP + Coenzyme A + Phenylacetic acid -> AMP + Phenylacetyl-CoA + Diphosphate | cytosol | 6.2.1.30 | WP_008411280.1 or WP_008411787.1 or WP_008412860.1 | -
Phosphoglycolate phosphatase | 2-Phosphoglycolate + H2O -> Glycolate + Phosphate | cytosol | 3.1.3.18 | WP_008412409.1 | -
Phosphomannomutase | D-Mannose 1-phosphate <-> D-Mannose 6-phosphate | cytosol | 5.4.2.8 | WP_008410544.1 or WP_008413192.1 | -
Mannose 6-phosphate phosphatase | H2O + D-Mannose 6-phosphate -> D-Mannose + Phosphate | cytosol | - | WP_008410505.1 | -
Hexokinase (D-mannose:ATP) | ATP + D-Mannose -> ADP + H+ + D-Mannose 6-phosphate | cytosol | 2.7.1.7 | WP_008410212.1 | -
Propanal:ferredoxin oxidoreductase | H2O + Propanal + Ferredoxin (oxidized form 4:2) -> 3 H+ + Propionate (n-C3:0) + Ferredoxin (reduced form 4:2) | cytosol | - | WP_008413265.1 | -
Phosphopentomutase | Alpha-D-Ribose 1-phosphate <-> Alpha-D-Ribose 5-phosphate | cytosol | 5.4.2, 5.4.2.2, 5.4.2.7 | WP_008410544.1 or WP_008412664.1 | -
Ribose 5-phosphate phosphatase | H2O + Alpha-D-Ribose 5-phosphate -> Phosphate + D-Ribose | cytosol | - | WP_008410505.1 | -
Ribokinase | ATP + D-Ribose -> ADP + H+ + Alpha-D-Ribose 5-phosphate | cytosol | 2.7.1.15 | WP_008411030.1 | -
Sucrose hydrolyzing enzyme | H2O + Sucrose -> D-Fructose + D-Glucose | cytosol | 3.2.1.48 | WP_008413372.1 | -
UDPglucose 4-epimerase | UDPglucose <-> UDPgalactose | cytosol | 5.1.3.2 | WP_008410545.1 or WP_072866232.1 | -
Xylose isomerase | D-Xylose <-> D-Xylulose | cytosol | 5.3.1.5 | - | -
Xylulokinase | ATP + D-Xylulose -> ADP + H+ + D-Xylulose 5-phosphate | cytosol | 2.7.1.17 | WP_008412468.1 | -

Subsystem: Alternate Carbon Metabolism